Two-component system - Akkermansia muciniphila
KEGG pathway amu02020
Organism: Akkermansia muciniphila (Prokaryotes > Bacteria > Verrucomicrobiota > Akkermansia)
Genes are placed on KEGG's reference pathway by orthology. The organism may not use every step.
Class: Environmental Information Processing > Signal transduction

[Interactions and regulation (reference wiring, genes placed by orthology)]
* Orthophosphate is linked to Amuc_1109 [phoR] (relation type not given).
* Amuc_1109 [phoR] activates Amuc_1110 [phoB] by phosphorylation.
* Amuc_1110 [phoB] induces expression of Amuc_0870 [ALP].
* Potassium cation activates Amuc_0827 [kdpD]/Amuc_1154 [kdpD].
* Amuc_0827 [kdpD]/Amuc_1154 [kdpD] activates Amuc_0828 [kdpE] by phosphorylation.
* Amuc_0828 [kdpE] induces expression of Amuc_0831 [kdpB]/Amuc_1152 [kdpB].

[Genes]
* Amuc_1695: cytochrome bd ubiquinol oxidase subunit I [K00425; EC 7.1.1.7]
* Amuc_1694: cytochrome d ubiquinol oxidase, subunit II [K00426; EC 7.1.1.7]
* Amuc_0870: Alkaline phosphatase [K01077; EC 3.1.3.1]
* Amuc_0038: Glutaminase [K01425; EC 3.5.1.2]
* Amuc_0831: K+-transporting ATPase, B subunit [K01547; EC 7.2.2.6]
* Amuc_1152: K+-transporting ATPase, B subunit [K01547; EC 7.2.2.6]
* Amuc_1252: glutamine synthetase catalytic region [K01915; EC 6.3.1.2]
* Amuc_1258: glutamine synthetase catalytic region [K01915; EC 6.3.1.2]
* Amuc_2077: polysaccharide biosynthesis/export protein [K01991]
* Amuc_1306: phosphate transport system substrate-binding protein [K02040]
* Amuc_0002: chromosomal replication initiator protein [K02313]
* Amuc_0366: Nif-specific regulatory protein [K02584]
* Amuc_0021: RNA polymerase sigma-54 factor [K03092]
* Amuc_0857: two-component system, chemotaxis family, chemotaxis protein CheY [K03413]
* Amuc_0175: PDZ/DHR/GLGF domain protein [K04771; EC 3.4.21.107]
* Amuc_0810: 2-alkenal reductase [K04771; EC 3.4.21.107]
* Amuc_1790: PDZ/DHR/GLGF domain protein [K04771; EC 3.4.21.107]
* Amuc_1791: peptidase S1 and S6 chymotrypsin/Hap [K04771; EC 3.4.21.107]
* Amuc_1844: PDZ/DHR/GLGF domain protein [K04771; EC 3.4.21.107]
* Amuc_2129: nickel-dependent hydrogenase large subunit [K06281; EC 1.12.99.6]
* Amuc_2128: hydrogenase (NiFe) small subunit HydA [K06282; EC 1.12.99.6]
* Amuc_1109: histidine kinase [K07636; EC 2.7.13.3]
* Amuc_0827: osmosensitive K+ channel signal transduction histidine kinase [K07646; EC 2.7.13.3]
* Amuc_1154: Osmosensitive K channel His kinase sensor [K07646; EC 2.7.13.3]
* Amuc_1110: two-component system, OmpR family, phosphate regulon response regulator PhoB [K07657]
* Amuc_0828: two-component system, OmpR family, KDP operon response regulator KdpE [K07667]
* Amuc_1627: peptidase M15D vanX D-ala-D-ala dipeptidase [K08641; EC 3.4.13.22]
* Amuc_2078: capsular exopolysaccharide family [K16692; EC 2.7.10.3]
* Amuc_0889: membrane fusion protein, multidrug efflux system [K18094]
* Amuc_0890: multidrug efflux pump [K18095]
* Amuc_0736: protein tyrosine phosphatase [K25307; EC 3.1.3.48]
